FoF1-type ATP synthase in Polaromonas JS666

Genome GCF_000013865.1 (Betaproteobacteria); 9 of 12 orthologous groups present.

- AtpA, FoF1-type ATP synthase, alpha subunit (COG0056; EC 7.1.2.2): BPRO_RS01635 (WP_011481297.1, 517 aa)
  ATP + H2O + 4 H(+)(in) = ADP + phosphate + 5 H(+)(out)
- AtpD, FoF1-type ATP synthase, beta subunit (COG0055; EC 7.1.2.2): BPRO_RS01645 (WP_011481299.1, 467 aa)
  ATP + H2O + 4 H(+)(in) = ADP + phosphate + 5 H(+)(out)
- AtpG, FoF1-type ATP synthase, gamma subunit (COG0224; EC 7.1.2.2): BPRO_RS01640 (WP_011481298.1, 288 aa)
  ATP + H2O + 4 H(+)(in) = ADP + phosphate + 5 H(+)(out)
- AtpH, FoF1-type ATP synthase, delta subunit (COG0712; EC 7.1.2.2): BPRO_RS01630 (WP_011481296.1, 176 aa)
  ATP + H2O + 4 H(+)(in) = ADP + phosphate + 5 H(+)(out)
- AtpC, FoF1-type ATP synthase, epsilon subunit (COG0355; EC 7.1.2.2): BPRO_RS01650 (WP_011481300.1, 138 aa)
  ATP + H2O + 4 H(+)(in) = ADP + phosphate + 5 H(+)(out)
- AtpB, FoF1-type ATP synthase, membrane subunit a (COG0356; EC 7.1.2.2): BPRO_RS01615 (WP_011481293.1, 292 aa)
  ATP + H2O + 4 H(+)(in) = ADP + phosphate + 5 H(+)(out)
- AtpF, FoF1-type ATP synthase, membrane subunit b or b' (COG0711; EC 7.1.2.2): BPRO_RS01625 (WP_011481295.1, 156 aa)
  ATP + H2O + 4 H(+)(in) = ADP + phosphate + 5 H(+)(out)
- AtpE, FoF1-type ATP synthase, membrane subunit c/Archaeal/vacuolar-type H+-ATPase, subunit K (COG0636; EC 7.1.2.2): BPRO_RS01620 (WP_011481294.1, 82 aa)
  ATP + H2O + 4 H(+)(in) = ADP + phosphate + 5 H(+)(out)
- AtpI, FoF1-type ATP synthase accessory protein AtpI (COG3312; EC 7.1.2.2): BPRO_RS01610 (WP_011481292.1, 173 aa)
  ATP + H2O + 4 H(+)(in) = ADP + phosphate + 5 H(+)(out)
Not found in this genome: AtpZ (COG5336), Atp1 (COG5756), AtpR (COG5757)
